Flavonoid biosynthesis - Malus domestica (apple)
KEGG pathway mdm00941
Organism: Malus domestica (apple) (Eukaryotes > Plants > Eudicots > Rose family)
The steps and any description are KEGG's general ones. This genome's genes are matched to them by orthology.
Class: Metabolism > Biosynthesis of other secondary metabolites

Reactions
  p-Coumaroyl-CoA => Isoliquiritigenin. p-Coumaroyl-CoA + 3 Malonyl-CoA + NADPH + H+ <=> Isoliquiritigenin + 4 CoA + 3 CO2 + NADP+ + H2O (R06568, EC 2.3.1.170). Catalysed by chalcone synthase: 103443512, 103443513.
  Leucodelphinidin => (+)-Gallocatechin. Leucodelphinidin + NADPH + H+ <=> (+)-Gallocatechin + NADP+ + H2O (R06533, EC 1.17.1.3). Catalysed by leucoanthocyanidin reductase: LAR1 (103402727), 103420366, LAR2 (103451680).
  Leucocyanidin => (+)-Catechin. Leucocyanidin + NADPH + H+ <=> (+)-Catechin + NADP+ + H2O (R06532, EC 1.17.1.3). Catalysed by leucoanthocyanidin reductase: LAR1, 103420366, LAR2.
  cis-3,4-Leucopelargonidin => Afzelechin. cis-3,4-Leucopelargonidin + NADPH + H+ <=> Afzelechin + NADP+ + H2O (R06615, EC 1.17.1.3). Catalysed by leucoanthocyanidin reductase: LAR1, 103420366, LAR2.
  p-Coumaroyl-CoA => Naringenin chalcone. p-Coumaroyl-CoA + 3 Malonyl-CoA <=> Naringenin chalcone + 4 CoA + 3 CO2 (R01613, EC 2.3.1.74). Catalysed by chalcone synthase: 103443512, 103443513.
  p-Coumaroyl-CoA => 4-Coumaroylshikimate. p-Coumaroyl-CoA + Shikimate <=> CoA + 4-Coumaroylshikimate (R02416, EC 2.3.1.133). Catalysed by shikimate O-hydroxycinnamoyltransferase: 103417342, 103443992, 103445775, 103445837.
  5-O-Caffeoylshikimic acid => Caffeoyl-CoA. 5-O-Caffeoylshikimic acid + CoA <=> Caffeoyl-CoA + Shikimate (R07433, EC 2.3.1.133). Catalysed by shikimate O-hydroxycinnamoyltransferase: 103417342, 103443992, 103445775, 103445837.
  Caffeoyl-CoA => Feruloyl-CoA. S-Adenosyl-L-methionine + Caffeoyl-CoA <=> S-Adenosyl-L-homocysteine + Feruloyl-CoA (R01942, EC 2.1.1.104). Catalysed by caffeoyl-CoA O-methyltransferase: 103400754, 103426660, 103448267.
  Feruloyl-CoA => Homoeriodictyol chalcone. Feruloyl-CoA + 3 Malonyl-CoA <=> Homoeriodictyol chalcone + 4 CoA + 3 CO2 (R07989, EC 2.3.1.74). Catalysed by chalcone synthase: 103443512, 103443513.
  Caffeoyl-CoA => Eriodictyol chalcone. Caffeoyl-CoA + 3 Malonyl-CoA <=> Eriodictyol chalcone + 4 CoA + 3 CO2 (R07988, EC 2.3.1.74). Catalysed by chalcone synthase: 103443512, 103443513.
  p-Coumaroyl-CoA => p-Coumaroyl quinic acid. p-Coumaroyl-CoA + Quinate <=> CoA + p-Coumaroyl quinic acid (R07432, EC 2.3.1.133). Catalysed by shikimate O-hydroxycinnamoyltransferase: 103417342, 103443992, 103445775, 103445837.
  Chlorogenate => Caffeoyl-CoA. Caffeoyl-CoA + Quinate <=> CoA + Chlorogenate (R01945, EC 2.3.1.133). Catalysed by shikimate O-hydroxycinnamoyltransferase: 103417342, 103443992, 103445775, 103445837.
  Dihydro-4-coumaroyl-CoA => Phloretin. Dihydro-4-coumaroyl-CoA + 3 Malonyl-CoA <=> Phloretin + 4 CoA + 3 CO2 (R12117, EC 2.3.1.74). Catalysed by chalcone synthase: 103443512, 103443513.
  Phloretin => Phlorizin. UDP-glucose + Phloretin <=> UDP + Phlorizin (R12088, EC 2.4.1.357). Catalysed by phlorizin synthase: 103409768.
  Cinnamoyl-CoA => Pinocembrin chalcone. Cinnamoyl-CoA + 3 Malonyl-CoA <=> Pinocembrin chalcone + 4 CoA + 3 CO2 (R07987, EC 2.3.1.74). Catalysed by chalcone synthase: 103443512, 103443513.
  Cinnamoyl-CoA => p-Coumaroyl-CoA. Cinnamoyl-CoA + [Reduced NADPH---hemoprotein reductase] + Oxygen <=> p-Coumaroyl-CoA + [Oxidized NADPH---hemoprotein reductase] + H2O (R08815, EC 1.14.14.91). Catalysed by trans-cinnamate 4-monooxygenase: 103418731, 103418775, 103427139, 103447265.

Modules complete in this genome
  Flavanone biosynthesis, phenylalanine => naringenin (M00137)
